(3S)-linalool biosynthesis

Organism: Trifolium pratense
Source: RedcloverCyc enzyme list, placed on PMN pathways by enzyme name (computationally predicted pathway/genome database)

Identifier: PWY-7141
Synonyms: (S)-linalool biosynthesis; S-(+)-linalool biosynthesis
Pathway class: Aroma Compound Biosynthesis; Linalool Biosynthesis
Linked pathways: prenyl diphosphate -> mevalonate pathway I
Expected taxonomic range: Eukaryota
Expected taxonomic range: Eukaryota
References: PMID 15031409, 17440821, 15668008, 21488169, 11848932, 7864636, 20675444

Summary (from the reference record of this pathway):
General Background Linalool (3,7-dimethyl-1,6-octadien-3-ol), also spelt linaloöl) is an acyclic monoterpene alcohol with a pleasant fragrance associated with a diverse array of plants [PMID 7522061]. It is found in lavender, bergamot, jasmine, basil, rosemary, sage, star-anise, cinnamon, clove, nutmeg, coriander, cardamom, ginger, black pepper and mandarin, and is one of the three terpene compounds principally responsible for Muscat aroma. Linalool is a primary compound in floral scent research. Both enantiomeric forms, (3R)-linalool and (3S)-linalool, occur in nature. Linalool is involved as an attractant in plant interactions with pollinators, herbivores and parasitoids. It has also been shown to be induced by artificial wounding and by jasmonic acid [PMID 17440821]. The de novo synthesis of linalool has been demonstrated in floral tissues [PMID 17440821], barks and roots. Junipers, dicots and monocots emit linalool along with other monoterpenoids. Even though fungi typically do not produce monoterpenes, the de novo synthesis of linalool was demonstrate in some fungi, including the wine yeast strain, Saccharomyces cerevisiae M522, in the absence of grape derived precursors [PMID 15668008]. Recently, it has been demonstrated that linalool is a potent precursor for an advanced biofuel. It can be chemically converted to 1-methyl-cyclopent-2-enol and isobutylene. Dehydration of the alcohol gives rise to methylcyclopentadiene dimers which can be converted into a high density fuel [PMID 21488169]. About this Pathway This pathway naturally occurs in the plant Clarkia breweri, which produces a variety of terpenoids, with (3S)-linalool being a predominant one. GPP synthase (GPPS) catalyzes the synthesis of the C10 monoterpene geranyl diphosphate (GPP) from the C5 compounds isopentenyl diphosphate and dimethylallyl diphosphate [PMID 11848932]. A cDNA encoding the small subunit of the enzyme was isolated from Clarkia breweri and shown to have 45% amino acid sequence identity to the Mentha x piperita GPPS small subunit (GPPS.SSU) [PMID 15031409]. When the Clarkia breweri small subunit was coexpressed with the large subunit of GPPS from Mentha x piperita, it demonstrated geranyl diphosphate synthase activity in vitro [PMID 15031409]. The gene encoding the large subunit of the enzyme has not yet been isolated from Clarkia breweri. (3S)-linalool is produced in a single step from geranylpyrophosphate (GPP) by the monomeric enzyme EC 4.2.3.25, S-linalool synthase (LIS) [PMID 7864636]. LIS activity is detected only in floral tissues of the plant. The pathway was engineered in Saccharomyces cerevisiae to promote the production of (3S)-linalool for commercial purposes. The HMG genes were mutated in Saccharomyces cerevisiae to increase flux through the mevalonate pathway, giving rise to a higher yield of the precursor geranyl diphosphate. The Clarkia breweri Lis gene was simultaneously introduced to produce (S)-linalool synthase which led to enhanced synthesis of (3S)-linalool in yeast [PMID 20675444].

Reaction steps:
1. prenyl diphosphate + 3-methylbut-3-en-1-yl diphosphate => geranyl diphosphate + diphosphate (EC 2.5.1.1; GPPSYN-RXN)
   enzyme: geranyl diphosphate synthase, encoded by TP57577_TGAC_V2_GENE23860, TP57577_TGAC_V2_GENE1233, TP57577_TGAC_V2_GENE17552
2. geranyl diphosphate + H2O => (3S)-linalool + diphosphate (EC 4.2.3.25; 4.2.3.25-RXN)
   enzyme: (3S)-linalool synthase, encoded by TP57577_TGAC_V2_GENE32750

Genes (4): TP57577_TGAC_V2_GENE23860, TP57577_TGAC_V2_GENE1233, TP57577_TGAC_V2_GENE17552, TP57577_TGAC_V2_GENE32750
